Phosphatidylinositol signaling pathway in Perca fluviatilis

Class: Signal transduction. Proteins placed by automatic annotation (unreviewed entries).

Member. Genes: PFLUV_G00010820 (A0A6A5FRS8)
  1D-myo-inositol 3,4-bisphosphate + H2O = 1D-myo-inositol 3-phosphate + phosphate [RHEA:43388]
Member. Genes: PFLUV_G00269850 (A0A6A5E6A9), PFLUV_G00146780 (A0A6A5EU17)
  1D-myo-inositol 1,3,4-trisphosphate + H2O = 1D-myo-inositol 1,3-bisphosphate + phosphate [RHEA:43392]
  1D-myo-inositol 3,4-bisphosphate + H2O = 1D-myo-inositol 3-phosphate + phosphate [RHEA:43388]
